Target: PPY
Organism: Homo sapiens
Evidence: text mining, prediction, high-throughput screens or automatic expansion of pathway diagrams; not curated as such by hand
Identifier: P01298
Protein name: Pancreatic polypeptide prohormone

Text-mined or predicted regulation:
PAX6 (Paired box protein Pax-6) induces transcription of PPY [ExTRI; PMID 9224716]
Transcription factors without a cited paper, each regulates transcription of PPY: CTCF, EGR1, STAT1 [PAZAR, DoRothEA confidence D]